Pathway: Alanine, aspartate and glutamate metabolism - Chloroflexus aggregans
KEGG pathway cag00250
Organism: Chloroflexus aggregans (Prokaryotes > Bacteria > Chloroflexota > Chloroflexus)
Derived from the reference map by orthology, which does not show that the pathway is active here.
Class: Metabolism > Amino acid metabolism

[GABA (gamma-Aminobutyrate) shunt (module M00027, partly present)]
Step 1: L-Glutamate => 4-Aminobutanoate. Reaction R00261. No gene is listed for this step.
Step 2: 4-Aminobutanoate <=> Succinate semialdehyde. 4-Aminobutanoate + 2-Oxoglutarate <=> Succinate semialdehyde + L-Glutamate (R01648, EC 2.6.1.19). Catalysed by 4-aminobutyrate aminotransferase: Cagg_1464; 4-aminobutyrate aminotransferase / (S)-3-amino-2-methylpropionate transaminase / 5-aminovalerate transaminase: Cagg_0562.
Step 3: Succinate semialdehyde => Succinate. Succinate semialdehyde + NAD+ + H2O <=> Succinate + NADH + H+ (R00713, EC 1.2.1.16). Catalysed by succinate-semialdehyde dehydrogenase / glutarate-semialdehyde dehydrogenase: Cagg_2534. Alternatively: Succinate semialdehyde + NADP+ + H2O <=> Succinate + NADPH + H+ (R00714, EC 1.2.1.16, 1.2.1.79). Catalysed by succinate-semialdehyde dehydrogenase / glutarate-semialdehyde dehydrogenase: Cagg_2534.

[Further reactions]
  L-Glutamate => L-Glutamine. ATP + L-Glutamate + Ammonia <=> ADP + Orthophosphate + L-Glutamine (R00253, EC 6.3.1.2). Catalysed by glutamine synthetase: Cagg_0422, Cagg_1793, Cagg_2657.
  L-Glutamine => Ammonia + L-Glutamate. L-Glutamine + H2O <=> L-Glutamate + Ammonia (R00256, EC 3.5.1.2, 6.3.5.5). Catalysed by carbamoyl-phosphate synthase large subunit: Cagg_2456; carbamoyl-phosphate synthase small subunit: Cagg_2643; phosphoribosylformylglycinamidine synthase subunit PurQ / glutaminase: Cagg_2863.
  L-Glutamine => Carbamoyl phosphate. 2 ATP + L-Glutamine + HCO3- + H2O <=> 2 ADP + Orthophosphate + L-Glutamate + Carbamoyl phosphate (R00575, EC 6.3.5.5). Catalysed by carbamoyl-phosphate synthase large subunit: Cagg_2456; carbamoyl-phosphate synthase small subunit: Cagg_2643.
  L-Glutamine => D-Glucosamine 6-phosphate. L-Glutamine + D-Fructose 6-phosphate <=> L-Glutamate + D-Glucosamine 6-phosphate (R00768, EC 2.6.1.16). Catalysed by glutamine---fructose-6-phosphate transaminase (isomerizing): Cagg_3243.
  L-Glutamine => 5-Phosphoribosylamine. 5-Phosphoribosylamine + Diphosphate + L-Glutamate <=> L-Glutamine + 5-Phospho-alpha-D-ribose 1-diphosphate + H2O (R01072, EC 2.4.2.14). Catalysed by amidophosphoribosyltransferase: Cagg_1766.
  (S)-1-Pyrroline-5-carboxylate <=> L-Glutamate. (S)-1-Pyrroline-5-carboxylate + NAD+ + 2 H2O <=> L-Glutamate + NADH + H+ (R00707, EC 1.2.1.88). Catalysed by 1-pyrroline-5-carboxylate dehydrogenase: Cagg_3333.
  (S)-1-Pyrroline-5-carboxylate <=> L-Glutamate. (S)-1-Pyrroline-5-carboxylate + NADP+ + 2 H2O <=> L-Glutamate + NADPH + H+ (R00708, EC 1.2.1.88). Catalysed by 1-pyrroline-5-carboxylate dehydrogenase: Cagg_3333.
  L-Aspartate <=> Oxaloacetate. L-Aspartate + 2-Oxoglutarate <=> Oxaloacetate + L-Glutamate (R00355, EC 2.6.1.1). Catalysed by aspartate aminotransferase: Cagg_3038.
  L-Aspartate => Oxaloacetate. L-Aspartate + H2O + Oxygen <=> Oxaloacetate + Ammonia + Hydrogen peroxide (R00357, EC 1.4.3.16). Catalysed by L-aspartate oxidase: Cagg_1773.
  L-Asparagine => L-Aspartate. L-Asparagine + H2O <=> L-Aspartate + Ammonia (R00485, EC 3.5.1.1). Catalysed by L-asparaginase: Cagg_0165; L-asparaginase / beta-aspartyl-peptidase: Cagg_0874.
  L-Aspartate <=> L-Asparagine. ATP + L-Aspartate + L-Glutamine + H2O <=> AMP + Diphosphate + L-Asparagine + L-Glutamate (R00578, EC 6.3.5.4). Catalysed by asparagine synthase (glutamine-hydrolysing): Cagg_1962, Cagg_3428.
  L-Aspartate => N6-(1,2-Dicarboxyethyl)-AMP. GTP + IMP + L-Aspartate <=> GDP + Orthophosphate + N6-(1,2-Dicarboxyethyl)-AMP (R01135, EC 6.3.4.4). Catalysed by adenylosuccinate synthase: Cagg_1841.
  N6-(1,2-Dicarboxyethyl)-AMP => Fumarate. N6-(1,2-Dicarboxyethyl)-AMP <=> Fumarate + AMP (R01083, EC 4.3.2.2). Catalysed by adenylosuccinate lyase: Cagg_1673.
  L-Aspartate => N-Carbamoyl-L-aspartate. Carbamoyl phosphate + L-Aspartate <=> Orthophosphate + N-Carbamoyl-L-aspartate (R01397, EC 2.1.3.2). Catalysed by aspartate carbamoyltransferase catalytic subunit: Cagg_3361.
  L-Aspartate => N-(L-Arginino)succinate. ATP + L-Citrulline + L-Aspartate <=> AMP + Diphosphate + N-(L-Arginino)succinate (R01954, EC 6.3.4.5). Catalysed by argininosuccinate synthase: Cagg_0414.
  N-(L-Arginino)succinate => Fumarate. N-(L-Arginino)succinate <=> Fumarate + L-Arginine (R01086, EC 4.3.2.1). Catalysed by argininosuccinate lyase: Cagg_0264.
